Organism: Pilimelia terevasa. Proteins placed by automatic annotation (unreviewed entries).

Sub-pathway: (S)-dihydroorotate from bicarbonate
Step 1 of 3: carbamoyl-phosphate synthase (glutamine-hydrolyzing) (EC 6.3.5.5); glutaminase (EC 3.5.1.2). Genes: carA (GCM10010124_17220, A0A8J3BK35)
  hydrogencarbonate + L-glutamine + 2 ATP + H2O = carbamoyl phosphate + L-glutamate + 2 ADP + phosphate + 2 H(+) [RHEA:18633]
  L-glutamine + H2O = L-glutamate + NH4(+) [RHEA:15889]
Step 1 of 3: carbamoyl-phosphate synthase (glutamine-hydrolyzing) (EC 6.3.5.5); carbamoyl-phosphate synthase (ammonia) (EC 6.3.4.16). Genes: carB (GCM10010124_17210, A0A8J3FGK9)
  hydrogencarbonate + L-glutamine + 2 ATP + H2O = carbamoyl phosphate + L-glutamate + 2 ADP + phosphate + 2 H(+) [RHEA:18633]
  hydrogencarbonate + NH4(+) + 2 ATP = carbamoyl phosphate + 2 ADP + phosphate + 2 H(+) [RHEA:18029]
Step 2 of 3: aspartate carbamoyltransferase (EC 2.1.3.2). Genes: pyrB (GCM10010124_17240, A0A8J3FH95)
  carbamoyl phosphate + L-aspartate = N-carbamoyl-L-aspartate + phosphate + H(+) [RHEA:20013]
Step 3 of 3: dihydroorotase (EC 3.5.2.3). Genes: pyrC (GCM10010124_17230, A0A8J3BQ22)
  (S)-dihydroorotate + H2O = N-carbamoyl-L-aspartate + H(+) [RHEA:24296]

Sub-pathway: orotate from (S)-dihydroorotate (quinone route)
Step 1 of 1: dihydroorotate dehydrogenase (quinone) (EC 1.3.5.2). Genes: pyrD (GCM10010124_17200, A0A8J3FJT8)
  (S)-dihydroorotate + a quinone = orotate + a quinol [RHEA:30187]

Sub-pathway: UMP from orotate
Step 1 of 2: orotate phosphoribosyltransferase (EC 2.4.2.10). Genes: pyrE (GCM10010124_30130, A0A8J3BTS3)
  orotidine 5'-phosphate + diphosphate = orotate + 5-phospho-alpha-D-ribose 1-diphosphate [RHEA:10380]
Step 2 of 2: orotidine-5'-phosphate decarboxylase (EC 4.1.1.23). Genes: pyrF (GCM10010124_17180, A0A8J3BNY1)
  orotidine 5'-phosphate + H(+) = UMP + CO2 [RHEA:11596]

Pathway: UMP biosynthesis via de novo pathway (pyrimidine metabolism) in Pilimelia terevasa.
